Glycolysis in Aquiluna borgnonia 15G-AUS-rot

Genome GCF_013283855.1 (Actinomycetota); 10 of 18 orthologous groups present.

- Pgi, Glucose-6-phosphate isomerase (COG0166; EC 5.3.1.9): HRU87_RS03820 (WP_173493613.1, 524 aa)
  alpha-D-glucose 6-phosphate = beta-D-fructose 6-phosphate
- RbsK, 6-phosphofructokinase, ribokinase family (COG0524; EC 2.7.1.11): HRU87_RS00480 (WP_173493023.1, 288 aa), HRU87_RS05815 (WP_173493977.1, 321 aa), HRU87_RS06110 (WP_173494030.1, 325 aa)
  beta-D-fructose 6-phosphate + ATP = beta-D-fructose 1,6-bisphosphate + ADP + H(+)
- Fba, Fructose bisphosphate aldolase, class II (COG0191; EC 4.1.2.13): HRU87_RS01995 (WP_173493293.1, 340 aa)
  beta-D-fructose 1,6-bisphosphate = D-glyceraldehyde 3-phosphate + dihydroxyacetone phosphate
- FbaB, Fructose bisphosphate aldolase, class IA (COG1830; EC 4.1.2.13): HRU87_RS05820 (WP_173493978.1, 298 aa)
  beta-D-fructose 1,6-bisphosphate = D-glyceraldehyde 3-phosphate + dihydroxyacetone phosphate
- TpiA, Triosephosphate isomerase (COG0149; EC 5.3.1.1): HRU87_RS03790 (WP_173493608.1, 260 aa)
  D-glyceraldehyde 3-phosphate = dihydroxyacetone phosphate
- GapA, Glyceraldehyde-3-phosphate dehydrogenase (COG0057; EC 1.2.1.12): HRU87_RS03780 (WP_173493606.1, 333 aa)
  D-glyceraldehyde 3-phosphate + phosphate + NAD(+) = (2R)-3-phospho-glyceroyl phosphate + NADH + H(+)
- Pgk, 3-phosphoglycerate kinase (COG0126; EC 2.7.2.3): HRU87_RS03785 (WP_173493607.1, 402 aa)
  (2R)-3-phosphoglycerate + ATP = (2R)-3-phospho-glyceroyl phosphate + ADP
- GpmA, Phosphoglycerate mutase, BPG-dependent (COG0588; EC 5.4.2.11): HRU87_RS01560 (WP_173493216.1, 248 aa)
  (2R)-2-phosphoglycerate = (2R)-3-phosphoglycerate
- Eno, Enolase (COG0148; EC 4.2.1.11): HRU87_RS01880 (WP_173493272.1, 428 aa)
  (2R)-2-phosphoglycerate = phosphoenolpyruvate + H2O
- PykF, Pyruvate kinase (COG0469; EC 2.7.1.40): HRU87_RS03715 (WP_173493597.1, 480 aa)
  pyruvate + ATP = phosphoenolpyruvate + ADP + H(+)
Not found in this genome: Glk (COG0837), Hxk (COG5026), OxdD (COG2140), PfkA (COG0205), Pfk2 (COG4809), Fba1 (COG3588), GpmI (COG0696), ApgM (COG3635)
